Organism: Toxoplasma gondii. Proteins placed by automatic annotation (unreviewed entries).

Member: UDP-N-acetylglucosamine--dolichyl-phosphate N-acetylglucosaminephosphotransferase (EC 2.7.8.15). Genes: ALG7 (Q8T8D8), TGRH88_027950 (A0A7J6K7N8)
  a di-trans,poly-cis-dolichyl phosphate + UDP-N-acetyl-alpha-D-glucosamine = an N-acetyl-alpha-D-glucosaminyl-diphospho-di-trans,poly-cis-dolichol + UMP [RHEA:13289]
Member: dolichyl-phosphate beta-D-mannosyltransferase (EC 2.4.1.83). Genes: dpm1 (Q53HZ1), TGRH88_065800 (A0A7J6JXZ6)
  a di-trans,poly-cis-dolichyl phosphate + GDP-alpha-D-mannose = a di-trans,poly-cis-dolichyl beta-D-mannosyl phosphate + GDP [RHEA:21184]
Member: dolichyl-diphosphooligosaccharide--protein glycotransferase (EC 2.4.99.18). Genes: stt3 (O97353), TGRH88_075680 (A0A7J6K3Y3)
  a di-trans,poly-cis-dolichyl diphosphooligosaccharide + L-asparaginyl-[protein] = N(4)-(oligosaccharide-(1->4)-N-acetyl-beta-D-glucosaminyl-(1->4)-N-acetyl-beta-D-glucosaminyl)-L-asparaginyl-[protein] + a di-trans,poly-cis-dolichyl diphosphate + H(+) [RHEA:22980]
Member: GDP-Man:Man2GlcNAc2-PP-dolichol alpha-1,6-mannosyltransferase (EC 2.4.1.257); GDP-Man:Man1GlcNAc2-PP-dolichol alpha-1,3-mannosyltransferase (EC 2.4.1.132). Genes: TGRH88_047100 (A0A7J6K190)
  an alpha-D-Man-(1->3)-beta-D-Man-(1->4)-beta-D-GlcNAc-(1->4)-alpha-D-GlcNAc-diphospho-di-trans,poly-cis-dolichol + GDP-alpha-D-mannose = an alpha-D-Man-(1->3)-[alpha-D-Man-(1->6)]-beta-D-Man-(1->4)-beta-D-GlcNAc-(1->4)-alpha-D-GlcNAc-diphospho-di-trans,poly-cis-dolichol + GDP + H(+) [RHEA:29519]
  a beta-D-Man-(1->4)-beta-D-GlcNAc-(1->4)-alpha-D-GlcNAc-diphospho-di-trans,poly-cis-dolichol + GDP-alpha-D-mannose = an alpha-D-Man-(1->3)-beta-D-Man-(1->4)-beta-D-GlcNAc-(1->4)-alpha-D-GlcNAc-diphospho-di-trans,poly-cis-dolichol + GDP + H(+) [RHEA:29515]
Other members. Genes: TGRH88_053710 (A0A7J6JXZ8), TGRH88_068120 (A0A7J6K1Z7), TGRH88_068810 (A0A7J6K360), TGRH88_078520 (A0A7J6K5C3), TGRH88_036440 (A0A7J6K623), TGRH88_035060 (A0A7J6K7D7), TGRH88_011580 (A0A7J6KCI5), TGRH88_017430 (A0A7J6KDP2)

Pathway: protein glycosylation (protein modification) in Toxoplasma gondii.
